UMP biosynthesis via de novo pathway in Plasmodium ovale wallikeri

Class: Pyrimidine metabolism. Proteins placed by automatic annotation (unreviewed entries).

Sub-pathway: (S)-dihydroorotate from bicarbonate
Step 2 of 3: aspartate carbamoyltransferase (EC 2.1.3.2). Genes: POVWA1_041460 (A0A1A8Z9V4)
  carbamoyl phosphate + L-aspartate = N-carbamoyl-L-aspartate + phosphate + H(+) [RHEA:20013]

Sub-pathway: orotate from (S)-dihydroorotate (quinone route)
Step 1 of 1: dihydroorotate dehydrogenase (quinone) (EC 1.3.5.2). Genes: POVWA1_039820 (A0A1A8Z647)
  (S)-dihydroorotate + a quinone = orotate + a quinol [RHEA:30187]

Sub-pathway: UMP from orotate
Step 2 of 2: orotidine-5'-phosphate decarboxylase (EC 4.1.1.23). Genes: POVWA1_013720 (A0A1A8YMG8)
  orotidine 5'-phosphate + H(+) = UMP + CO2 [RHEA:11596]

Not placed at a step:
Other members. Genes: POVWA1_044370 (A0A1A8ZCR9)
